Organism: Brenneria roseae subsp. americana. Proteins placed by automatic annotation (unreviewed entries).

Sub-pathway: KDO(2)-lipid A from CMP-3-deoxy-D-manno-octulosonate and lipid IV(A)
Step 3 of 4: Kdo2-lipid IVA acyltransferase (EC 2.3.1.241). Genes: lpxL (B4923_13620, A0A2U1TPN7), lpxL (B4923_04670, A0A2U1TXR6)
  an alpha-Kdo-(2->4)-alpha-Kdo-(2->6)-lipid IVA + a fatty acyl-[ACP] = an alpha-Kdo-(2->4)-alpha-Kdo-(2->6)-(acyl)-lipid IVA + holo-[ACP] [RHEA:69396]
Step 4 of 4: acyl-Kdo2-lipid IVA acyltransferase (EC 2.3.1.243). Genes: msbB (B4923_13685, A0A2U1TPN8)
  an alpha-Kdo-(2->4)-alpha-Kdo-(2->6)-(acyl)-lipid IVA + a fatty acyl-[ACP] = an alpha-Kdo-(2->4)-alpha-Kdo-(2->6)-lipid A + holo-[ACP] [RHEA:69400]

Not placed at a step:
Other members. Genes: acpP (B4923_04570, A0A2U1TXR3)

Pathway: KDO(2)-lipid A biosynthesis (glycolipid biosynthesis) in Brenneria roseae subsp. americana.
